Molybdopterin biosynthesis in Stratiformator vulcanicus

Class: Cofactor biosynthesis. Proteins placed by automatic annotation (unreviewed entries).

Member: molybdopterin molybdotransferase (EC 2.10.1.1). Genes: moeA (Pan189_02260, A0A517QWC2)
  adenylyl-molybdopterin + molybdate = Mo-molybdopterin + AMP + H(+) [RHEA:35047]
Member: GTP 3',8-cyclase (EC 4.1.99.22). Genes: moaA_2 (Pan189_02230, A0A517QWC5)
  GTP + AH2 + S-adenosyl-L-methionine = (8S)-3',8-cyclo-7,8-dihydroguanosine 5'-triphosphate + 5'-deoxyadenosine + L-methionine + A + H(+) [RHEA:49576]
Member: cyclic pyranopterin monophosphate synthase (EC 4.6.1.17). Genes: moaC2 (Pan189_02200, A0A517QWA1)
  (8S)-3',8-cyclo-7,8-dihydroguanosine 5'-triphosphate = cyclic pyranopterin phosphate + diphosphate [RHEA:49580]
